Gut microbiome atlas model msp_1272: Butanoate metabolism
Organism: unclassified Muribaculaceae (metagenomic species pangenome msp_1272)
4 reactions.
The model file names no subsystems; reactions are grouped by the subsystem or pathway that their identifiers have in BiGG, VMH, KEGG or MetaCyc, so a group may be only a fragment of its pathway.

1. 4-Hydroxybutanoate:NAD+ oxidoreductase (rxn01201), EC 1.1.1.61
   NADH + H+ + 4-Oxobutanoate -> NAD + 4-Hydroxybutanoate  (cytosol)

2. acetyl-CoA: 4-hydroxybutanoate CoA transferase (rxn03641), EC 2.8.3.-
   Acetyl-CoA + 4-Hydroxybutanoate <-> Acetate + 4-Hydroxybutyryl-CoA  (cytosol)

3. 4-hydroxybutyryl-CoA dehydratase (rxn03642), EC 4.2.1.120
   4-Hydroxybutyryl-CoA <-> H2O + 3-Butenoyl-CoA  (cytosol)

4. Vinylacetyl-CoA delta3-delta2-isomerase (rxn02171), EC 5.3.3.3
   3-Butenoyl-CoA <-> Crotonyl-CoA  (cytosol)